Pyruvate fermentation to lactate in Propioniciclava coleopterorum

Class: Fermentation. Proteins placed by automatic annotation (unreviewed entries).

Sub-pathway: (S)-lactate from pyruvate
Step 1 of 1: L-lactate dehydrogenase (EC 1.1.1.27). Genes: ldh (G7070_08745, A0A6G7Y696)
  (S)-lactate + NAD(+) = pyruvate + NADH + H(+) [RHEA:23444]
